Glycolysis/gluconeogenesis in Campylobacter ureolyticus CIT007
Subsystem of AGORA2 Campylobacter ureolyticus CIT007, a genome-scale metabolic model of Campylobacter ureolyticus CIT007, version 2.01. It holds 12 reactions and 10 genes.

1. Enolase (ENO), EC 4.2.1.11
   D-Glycerate 2-phosphate <=> Water + Phosphoenolpyruvate  (cytosol)
   Genes: Campylobacter_ureolyticus_CIT007__.RAST.CDS.1340

2. Pyruvate Kinase (PYK), EC 2.7.1.40
   ADP + proton + Phosphoenolpyruvate => ATP + Pyruvate  (cytosol)
   Genes: Campylobacter_ureolyticus_CIT007__.RAST.CDS.1468

3. Fructose-Bisphosphate Aldolase (FBA), EC 4.1.2.13
   D-Fructose 1,6-bisphosphate <=> Dihydroxyacetone phosphate + Glyceraldehyde 3-phosphate  (cytosol)
   Genes: Campylobacter_ureolyticus_CIT007__.RAST.CDS.751

4. Triose-Phosphate Isomerase (TPI), EC 5.3.1.1
   Dihydroxyacetone phosphate <=> Glyceraldehyde 3-phosphate  (cytosol)
   Genes: Campylobacter_ureolyticus_CIT007__.RAST.CDS.919

5. Glyceraldehyde-3-Phosphate Dehydrogenase (GAPD), EC 1.2.1.12, 1.2.1.59
   Glyceraldehyde 3-phosphate + Nicotinamide adenine dinucleotide + hydrogenphosphate <=> 3-Phospho-D-glyceroyl phosphate + proton + Nicotinamide adenine dinucleotide - reduced  (cytosol)
   Genes: Campylobacter_ureolyticus_CIT007__.RAST.CDS.921

6. Phosphoglycerate Kinase (PGK), EC 2.7.2.3
   3-Phospho-D-glycerate + ATP <=> 3-Phospho-D-glyceroyl phosphate + ADP  (cytosol)
   Genes: Campylobacter_ureolyticus_CIT007__.RAST.CDS.920

7. Fructose-Bisphosphatase (FBP), EC 3.1.3.11
   D-Fructose 1,6-bisphosphate + Water => D-Fructose 6-phosphate + hydrogenphosphate  (cytosol)
   Genes: Campylobacter_ureolyticus_CIT007__.RAST.CDS.342

8. beta-D-Glucose 6-phosphate ketol-isomerase (G6PI3), EC 5.3.1.9
   beta-D-glucose 6-phosphate <=> D-Fructose 6-phosphate  (cytosol)
   Genes: Campylobacter_ureolyticus_CIT007__.RAST.CDS.744

9. Glucose-6-Phosphate Isomerase (PGI), EC 5.3.1.9
   D-Glucose 6-phosphate <=> D-Fructose 6-phosphate  (cytosol)
   Genes: Campylobacter_ureolyticus_CIT007__.RAST.CDS.744

10. Phosphoglycerate Mutase (PGM), EC 5.4.2.1, 5.4.2.11, 5.4.2.12
   D-Glycerate 2-phosphate <=> 3-Phospho-D-glycerate  (cytosol)
   Genes: Campylobacter_ureolyticus_CIT007__.RAST.CDS.1539

11. Phosphoglucomutase (PGMT), EC 5.4.2.2, 5.4.2.5, 5.4.2.8
   D-Glucose 1-phosphate <=> D-Glucose 6-phosphate  (cytosol)
   Genes: Campylobacter_ureolyticus_CIT007__.RAST.CDS.319

12. alpha-D-Glucose 6-phosphate ketol-isomerase (G6PI), EC 5.3.1.9
   D-Glucose 6-phosphate <=> beta-D-glucose 6-phosphate  (cytosol)
   Genes: Campylobacter_ureolyticus_CIT007__.RAST.CDS.744